# ACKR4
Organism: Sus scrofa

Ligands in cell-cell communication lists:
1. CCL11: listed by ConnectomeDB2025; inferred from the human pair; PMID 10734104
2. CCL19: listed by ConnectomeDB2025; inferred from the human pair; PMID 23341447, 32480426
3. CCL2 (C-C motif chemokine 2): listed by ConnectomeDB2025; inferred from the human pair; PMID 10734104
4. CCL20: listed by ConnectomeDB2025; inferred from the human pair; PMID 32480426, 32533638
5. CCL21: listed by ConnectomeDB2025; inferred from the human pair; PMID 23341447, 32480426
6. CCL22: listed by ConnectomeDB2025; inferred from the human pair; PMID 32480426
7. CCL25 (C-C motif chemokine 25): listed by ConnectomeDB2025; inferred from the human pair; PMID 23341447, 32480426
8. CCL8 (C-C motif chemokine 8): listed by ConnectomeDB2025; inferred from the human pair; PMID 10734104